Pathway: Pinene, camphor and geraniol degradation - Shewanella mesophila
KEGG pathway smes00907
Organism: Shewanella mesophila (Prokaryotes > Bacteria > other Gammaproteobacteria > Shewanella)
Genes are placed on KEGG's reference pathway by orthology. The organism may not use every step.
Only part of this genome's gene assignments is listed here.
Class: Metabolism > Metabolism of terpenoids and polyketides

Reactions:
  3-Hydroxy-3-(4-methylpent-3-en-1-yl)glutaryl-CoA => 7-Methyl-3-oxo-6-octenoyl-CoA. 3-Hydroxy-3-(4-methylpent-3-en-1-yl)glutaryl-CoA <=> 7-Methyl-3-oxo-6-octenoyl-CoA + Acetate (R08090, EC 4.1.3.4). Catalysed by hydroxymethylglutaryl-CoA lyase: K0I73_06480.
  7-Methyl-3-oxo-6-octenoyl-CoA => 5-Methylhex-4-enoyl-CoA. 7-Methyl-3-oxo-6-octenoyl-CoA + CoA <=> 5-Methylhex-4-enoyl-CoA + Acetyl-CoA (R08091, EC 2.3.1.16). Catalysed by acetyl-CoA acyltransferase: fadA (K0I73_00080), fadI (K0I73_07170).
  (2E)-5-Methylhexa-2,4-dienoyl-CoA => 3-Hydroxy-5-methylhex-4-enoyl-CoA. (2E)-5-Methylhexa-2,4-dienoyl-CoA + H2O <=> 3-Hydroxy-5-methylhex-4-enoyl-CoA (R08093, EC 4.2.1.17). Catalysed by 3-hydroxyacyl-CoA dehydrogenase / enoyl-CoA hydratase / 3-hydroxybutyryl-CoA epimerase: fadJ (K0I73_07175); 3-hydroxyacyl-CoA dehydrogenase / enoyl-CoA hydratase / 3-hydroxybutyryl-CoA epimerase / enoyl-CoA isomerase: fadB (K0I73_00085).
  3-Hydroxy-5-methylhex-4-enoyl-CoA => 5-Methyl-3-oxo-4-hexenoyl-CoA. 3-Hydroxy-5-methylhex-4-enoyl-CoA + NAD+ <=> 5-Methyl-3-oxo-4-hexenoyl-CoA + NADH + H+ (R08094, EC 1.1.1.35). Catalysed by 3-hydroxyacyl-CoA dehydrogenase / enoyl-CoA hydratase / 3-hydroxybutyryl-CoA epimerase: fadJ; 3-hydroxyacyl-CoA dehydrogenase / enoyl-CoA hydratase / 3-hydroxybutyryl-CoA epimerase / enoyl-CoA isomerase: fadB.
  5-Methyl-3-oxo-4-hexenoyl-CoA => 3-Methylcrotonyl-CoA. 5-Methyl-3-oxo-4-hexenoyl-CoA + CoA <=> 3-Methylcrotonyl-CoA + Acetyl-CoA (R08095, EC 2.3.1.16). Catalysed by acetyl-CoA acyltransferase: fadA, fadI.
  cis-2-Methyl-5-isopropylhexa-2,5-dienoyl-CoA => 3-Hydroxy-2,6-dimethyl-5-methylene-heptanoyl-CoA. cis-2-Methyl-5-isopropylhexa-2,5-dienoyl-CoA + H2O <=> 3-Hydroxy-2,6-dimethyl-5-methylene-heptanoyl-CoA (R06411, EC 4.2.1.17). Catalysed by 3-hydroxyacyl-CoA dehydrogenase / enoyl-CoA hydratase / 3-hydroxybutyryl-CoA epimerase: fadJ; 3-hydroxyacyl-CoA dehydrogenase / enoyl-CoA hydratase / 3-hydroxybutyryl-CoA epimerase / enoyl-CoA isomerase: fadB.
  trans-2-Methyl-5-isopropylhexa-2,5-dienoyl-CoA => 3-Hydroxy-2,6-dimethyl-5-methylene-heptanoyl-CoA. trans-2-Methyl-5-isopropylhexa-2,5-dienoyl-CoA + H2O <=> 3-Hydroxy-2,6-dimethyl-5-methylene-heptanoyl-CoA (R06412, EC 4.2.1.17). Catalysed by 3-hydroxyacyl-CoA dehydrogenase / enoyl-CoA hydratase / 3-hydroxybutyryl-CoA epimerase: fadJ; 3-hydroxyacyl-CoA dehydrogenase / enoyl-CoA hydratase / 3-hydroxybutyryl-CoA epimerase / enoyl-CoA isomerase: fadB.
